One subsystem of Gut microbiome atlas model msp_0819, a genome-scale metabolic model of Candidatus Gastranaerophilales bacterium HUM 2 / Candidatus Melainabacteria bacterium MEL.A1 (metagenomic species pangenome msp_0819): 42 reactions.
The model file names no subsystems; reactions are grouped by the subsystem or pathway that their identifiers have in BiGG, VMH, KEGG or MetaCyc, so a group may be only a fragment of its pathway.

reaction | equation | compartment | EC | gene rule | PMID
rxn00107 | ATP + 2'-Deoxy-5-hydroxymethylcytidine-5'-diphosphate <-> ADP + 2'-Deoxy-5-hydroxymethylcytidine-5'-triphosphate | cytosol | 2.7.4.6 | - | -
ATP:nucleoside-diphosphate phosphatransferase | ATP + UDP <-> ADP + UTP | cytosol | 2.7.4.6 | - | -
UTP:cytidine 5'-phosphotransferase | UTP + Cytidine -> UDP + CMP | cytosol | 2.7.1.48 | - | -
UTP:ammonia ligase(ADP-forming) | ATP + NH3 + UTP <-> ADP + Phosphate + CTP + 2 H+ | cytosol | 6.3.4.2 | - | -
ATP:nucleoside-diphosphate phosphatransferase | ATP + CDP <-> ADP + CTP | cytosol | 2.7.4.6 | - | -
UTP:ammonia ligase(ADP-forming) | H2O + ATP + L-Glutamine + UTP -> ADP + Phosphate + L-Glutamate + CTP + 2 H+ | cytosol | 6.3.4.2 | - | -
UTP:uridine 5'-phosphotransferase | UTP + Uridine -> UDP + UMP | cytosol | 2.7.1.48 | - | -
ATP:nucleoside-phosphate phosphotransferase | ATP + UMP <-> ADP + UDP | cytosol | 2.7.4.4, 2.7.4.14, 2.7.4.22, 2.7.4.- | - | -
Uridine 5'-monophosphate phosphohydrolase | H2O + UMP -> Phosphate + H+ + Uridine | cytosol | 3.1.3.5, 3.1.3.5 | - | -
ATP:uridine 5'-phosphotransferase | ATP + Uridine -> ADP + UMP | cytosol | 2.7.1.48 | - | -
Orotidine-5'-phosphate carboxy-lyase | H+ + Orotidylic acid <-> CO2 + UMP | cytosol | 4.1.1.23 | - | -
GTP:uridine 5'-phosphotransferase | GTP + Uridine -> GDP + UMP | cytosol | 2.7.1.48 | - | -
ITP:uridine 5'-phosphotransferase | ITP + Uridine -> IDP + UMP | cytosol | 2.7.1.48 | - | -
Uridine:orthophosphate ribosyltransferase | Phosphate + H+ + Uridine <-> Uracil + Ribose 1-phosphate | cytosol | 2.4.2.2, 2.4.2.3 | - | -
UMP:pyrophosphate phosphoribosyltransferase | Uracil + PRPP -> PPi + UMP | cytosol | 2.4.2.9 | - | -
deoxyuridine:orthophosphate 2-deoxy-D-ribosyltransferase | Phosphate + H+ + Deoxyuridine <-> Uracil + deoxyribose-1-phosphate | cytosol | 2.4.2.1, 2.4.2.4, 2.4.2.23, 2.4.2.2 | - | -
dGTP:uridine 5'-phosphotransferase | dGTP + Uridine -> UMP + dGDP | cytosol | 2.7.1.48 | - | -
dUTP:uridine 5'-phosphotransferase | Uridine + dUTP -> UMP + dUDP | cytosol | 2.7.1.48 | - | -
ATP:dTMP phosphotransferase | ATP + dUMP <-> ADP + dUDP | cytosol | 2.7.4.4, 2.7.4.9 | - | -
ATP:nucleoside-diphosphate phosphatransferase | ATP + dUDP <-> ADP + dUTP | cytosol | 2.7.4.6 | - | -
dUTP nucleotidohydrolase | H2O + dUTP -> PPi + dUMP | cytosol | 3.6.1.19, 3.6.1.23 | - | -
5'-nucleotidase (dUMP) | H2O + dUMP -> Phosphate + H+ + Deoxyuridine | cytosol | 3.1.3.5, 3.1.3.5 | - | -
ATP:deoxyuridine 5'-phosphotransferase | ATP + Deoxyuridine -> ADP + dUMP | cytosol | 2.7.1.21 | - | -
dUTP:cytidine 5'-phosphotransferase | dUTP + Cytidine -> CMP + dUDP | cytosol | 2.7.1.48 | - | -
Ribonucleotide reductase: UTP | UTP + trdrd -> H2O + dUTP + trdox | cytosol | 1.17.4.2 | - | -
Cytidine-5'-monophosphate phosphoribo(deoxyribo)hydrolase | H2O + CMP <-> ribose-5-phosphate + Cytosine | cytosol | 3.2.2.10 | - | -
Cytidine-5'-monophosphate phosphohydrolase | H2O + CMP -> Phosphate + H+ + Cytidine | cytosol | 3.1.3.5, 3.1.3.5 | - | -
ATP:cytidine 5'-phosphotransferase | ATP + Cytidine -> ADP + CMP | cytosol | 2.7.1.48 | - | -
GTP:cytidine 5'-phosphotransferase | GTP + Cytidine -> GDP + CMP | cytosol | 2.7.1.48 | - | -
ITP:cytidine 5'-phosphotransferase | ITP + Cytidine -> CMP + IDP | cytosol | 2.7.1.48 | - | -
Cytidine aminohydrolase | H2O + H+ + Cytidine -> NH3 + Uridine | cytosol | 3.5.4.5 | - | -
dGTP:cytidine 5'-phosphotransferase | dGTP + Cytidine -> CMP + dGDP | cytosol | 2.7.1.48 | - | -
ATP:CMP phosphotransferase | ATP + CMP <-> ADP + CDP | cytosol | 2.7.4.14 | - | -
Carbon-dioxide:L-glutamine amido-ligase (ADP-forming, | H2O + 2 ATP + L-Glutamine + H2CO3 -> 2 ADP + Phosphate + L-Glutamate + H+ + Carbamoylphosphate | cytosol | 6.3.5.5 | - | -
(S)-Dihydroorotate:(acceptor) oxidoreductase | NADH + H+ + Orotate -> NAD + S-Dihydroorotate | cytosol | 1.3.1.14, 1.3.99.11, 1.3.3.2 | - | -
ATP:dTMP phosphotransferase | ATP + dTMP <-> ADP + dTDP | cytosol | 2.7.4.12, 2.7.4.9 | - | -
Deoxycytidine aminohydrolase | H2O + H+ + Deoxycytidine -> NH3 + Deoxyuridine | cytosol | 3.5.4.14, 3.5.4.5 | - | -
2',3'-Cyclic UMP 3'-nucleotidohydrolase | H2O + 2',3'-Cyclic UMP -> 3'-UMP | cytosol | 3.1.4.16 | - | -
Uridine 3'-monophosphate phosphohydrolase | H2O + 3'-UMP -> Phosphate + H+ + Uridine | cytosol | 3.1.3.6 | - | -
2',3'-Cyclic CMP 3'-nucleotidohydrolase | H2O + 2',3'-Cyclic CMP -> 3'-CMP | cytosol | 3.1.4.16 | - | -
Cytidine 3'-phosphate phosphohydrolase | H2O + 3'-CMP -> Phosphate + H+ + Cytidine | cytosol | 3.1.3.6 | - | -
TRDR | NADP + trdrd -> NADPH + H+ + trdox | cytosol | 1.6.4.5, 1.8.1.9 | - | -

Subsystem: Pyrimidine metabolism